One subsystem of AGORA2 Tannerella sp 6 1 58FAA CT1, a genome-scale metabolic model of Tannerella sp 6 1 58FAA CT1, version 2.01: 4 reactions and 3 genes.

1. Adenine Phosphoribosyltransferase, EC 2.4.2.7, 2.4.2.8
   Adenine + 5-Phospho-alpha-D-ribose 1-diphosphate => AMP + Diphosphate  (cytosol)
   Genes: HMPREF1033_RS09835

2. Guanine Phosphoribosyltransferase, EC 2.4.2.22, 2.4.2.7, 2.4.2.8
   Guanine + 5-Phospho-alpha-D-ribose 1-diphosphate => GMP + Diphosphate  (cytosol)
   Genes: HMPREF1033_RS10695

3. Hypoxanthine Phosphoribosyltransferase (Hypoxanthine), EC 2.4.2.8
   Hypoxanthine + 5-Phospho-alpha-D-ribose 1-diphosphate => IMP + Diphosphate  (cytosol)
   Genes: HMPREF1033_RS10695

4. uracil phosphoribosyltransferase, EC 2.4.2.9
   5-Phospho-alpha-D-ribose 1-diphosphate + uracil => Diphosphate + UMP  (cytosol)
   Genes: HMPREF1033_RS09890 and unknown gene

Subsystem: Nucleotide salvage pathway